Organism: Setaria viridis
Source: MapMan bin assignment (PLAZA 5.0)

Bicarbonate signal transducer (1):
- LOC117836393 (protein DETOXIFICATION 56)

Signal transducer kinase (1):
- LOC117852765 (serine/threonine/tyrosine-protein kinase HT1)

Signal transducer kinase (1):
- LOC117838614 (serine/threonine-protein kinase SAPK10)

Signal transducer kinase (1):
LOC117857732

MapMan bin: External stimuli response > carbon dioxide > sensing and signalling
Identifier: 26.2.1
Parent bin: External stimuli response > carbon dioxide
Child terms with annotated genes: External stimuli response > carbon dioxide > sensing and signalling > bicarbonate signal transducer (RHC1) (1); External stimuli response > carbon dioxide > sensing and signalling > signal transducer kinase (HT1) (1); External stimuli response > carbon dioxide > sensing and signalling > signal transducer kinase (OST1) (1); External stimuli response > carbon dioxide > sensing and signalling > signal transducer kinase (CBC) (1)
